Glycolysis / Gluconeogenesis - Halorhabdus sp. BNX81
KEGG pathway habn00010
Organism: Halorhabdus sp. BNX81 (Prokaryotes > Archaea > Methanobacteriota > Halorhabdus)
Projected from a reference pathway through KEGG orthologs, so not all of it need apply to this organism.
Class: Metabolism > Carbohydrate metabolism

Glycolysis is the process of converting glucose into pyruvate and generating small amounts of ATP (energy) and NADH (reducing power). It is a central pathway that produces important precursor metabolites: six-carbon compounds of glucose-6P and fructose-6P and three-carbon compounds of glycerone-P, glyceraldehyde-3P, glycerate-3P, phosphoenolpyruvate, and pyruvate. Acetyl-CoA, another important precursor metabolite, is produced by oxidative decarboxylation of pyruvate. When the enzyme genes of this pathway are examined in completely sequenced genomes, the reaction steps of three-carbon compounds from glycerone-P to pyruvate form a conserved core module, which is found in almost all organisms and which sometimes contains operon structures in bacterial genomes. Gluconeogenesis is a synthesis pathway of glucose from noncarbohydrate precursors. It is essentially a reversal of glycolysis with minor variations of alternative paths.

Glycolysis, core module involving three-carbon compounds (module M00002, complete in this genome):
Step 1: Glycerone phosphate <=> D-Glyceraldehyde 3-phosphate. D-Glyceraldehyde 3-phosphate <=> Glycerone phosphate (R01015, EC 5.3.1.1). Catalysed by triosephosphate isomerase (TIM): tpiA (HBNXHr_0753), tpiA2 (HBNXHr_1207).
Step 2: D-Glyceraldehyde 3-phosphate <=> 3-Phospho-D-glyceroyl phosphate. D-Glyceraldehyde 3-phosphate + Orthophosphate + NAD+ <=> 3-Phospho-D-glyceroyl phosphate + NADH + H+ (R01061, EC 1.2.1.12). Catalysed by glyceraldehyde 3-phosphate dehydrogenase (phosphorylating): gapA (HBNXHr_1998).
Step 3: 3-Phospho-D-glyceroyl phosphate <=> 3-Phospho-D-glycerate. ATP + 3-Phospho-D-glycerate <=> ADP + 3-Phospho-D-glyceroyl phosphate (R01512, EC 2.7.2.3). Catalysed by phosphoglycerate kinase: pgk (HBNXHr_1997).
Step 4: 3-Phospho-D-glycerate <=> 2-Phospho-D-glycerate. 2-Phospho-D-glycerate <=> 3-Phospho-D-glycerate (R01518, EC 5.4.2.12). Catalysed by 2,3-bisphosphoglycerate-independent phosphoglycerate mutase: gpmI (HBNXHr_0033).
Step 5: 2-Phospho-D-glycerate <=> Phosphoenolpyruvate. 2-Phospho-D-glycerate <=> Phosphoenolpyruvate + H2O (R00658, EC 4.2.1.11). Catalysed by enolase 1/2/3: eno (HBNXHr_2036).
Step 6: Phosphoenolpyruvate => Pyruvate. ATP + Pyruvate <=> ADP + Phosphoenolpyruvate (R00200, EC 2.7.1.40). Catalysed by pyruvate kinase: pyk (HBNXHr_0147).

Glycolysis (Embden-Meyerhof pathway), glucose => pyruvate (module M00001, partly present):
Step 1: alpha-D-Glucose => alpha-D-Glucose 6-phosphate. ATP + alpha-D-Glucose <=> ADP + alpha-D-Glucose 6-phosphate (R01786, EC 2.7.1.2). Catalysed by glucokinase: nagC (HBNXHr_0148).
Step 2: alpha-D-Glucose 6-phosphate <=> D-Fructose 6-phosphate (R13199, EC 5.3.1.9). Catalysed by glucose-6-phosphate isomerase: pgi (HBNXHr_2420).
Step 3: D-Fructose 6-phosphate => D-Fructose 1,6-bisphosphate. Reaction R00756 or R05805. No gene is listed for this step.
Step 4: D-Fructose 1,6-bisphosphate <=> Glycerone phosphate + D-Glyceraldehyde 3-phosphate (R01068, EC 4.1.2.13). Catalysed by fructose-bisphosphate aldolase, class II: fbaA (HBNXHr_1935); fructose-bisphosphate aldolase / 2-amino-3,7-dideoxy-D-threo-hept-6-ulosonate synthase: HBNXHr_0421.
Step 5: Glycerone phosphate <=> D-Glyceraldehyde 3-phosphate. Reaction R01015 (tpiA, tpiA2), as in step 1 of module M00002.
Step 6: D-Glyceraldehyde 3-phosphate <=> 3-Phospho-D-glyceroyl phosphate. Reaction R01061 (gapA), as in step 2 of module M00002.
Step 7: 3-Phospho-D-glyceroyl phosphate <=> 3-Phospho-D-glycerate. Reaction R01512 (pgk), as in step 3 of module M00002.
Step 8: 3-Phospho-D-glycerate <=> 2-Phospho-D-glycerate. Reaction R01518 (gpmI), as in step 4 of module M00002.
Step 9: 2-Phospho-D-glycerate <=> Phosphoenolpyruvate. Reaction R00658 (eno), as in step 5 of module M00002.
Step 10: Phosphoenolpyruvate => Pyruvate. Reaction R00200 (pyk), as in step 6 of module M00002.

Further reactions:
Pyruvate <=> Acetyl-CoA. 2 Reduced ferredoxin + Acetyl-CoA + CO2 + 2 H+ <=> 2 Oxidized ferredoxin + Pyruvate + CoA (R01196, EC 1.2.7.1, 1.2.7.11). Catalysed by pyruvate ferredoxin oxidoreductase alpha subunit: porA (HBNXHr_0141), porA3 (HBNXHr_1712); pyruvate ferredoxin oxidoreductase beta subunit: porB (HBNXHr_0140), porB3 (HBNXHr_1713); pyruvate ferredoxin oxidoreductase delta subunit: porD (HBNXHr_0142); pyruvate ferredoxin oxidoreductase gamma subunit: porG (HBNXHr_0143); 2-oxoglutarate/2-oxoacid ferredoxin oxidoreductase subunit alpha: porA2 (HBNXHr_0707); 2-oxoglutarate/2-oxoacid ferredoxin oxidoreductase subunit beta: porB2 (HBNXHr_0706).
Enzyme N6-(dihydrolipoyl)lysine <=> Enzyme N6-(lipoyl)lysine. Enzyme N6-(dihydrolipoyl)lysine + NAD+ <=> Enzyme N6-(lipoyl)lysine + NADH + H+ (R07618, EC 1.8.1.4). Catalysed by dihydrolipoyl dehydrogenase: lpd2 (HBNXHr_2683).
beta-D-Glucose => beta-D-Glucose 6-phosphate. ATP + beta-D-Glucose <=> ADP + beta-D-Glucose 6-phosphate (R01600, EC 2.7.1.2). Catalysed by glucokinase: nagC.
alpha-D-Glucose 6-phosphate <=> beta-D-Glucose 6-phosphate (R02739, EC 5.3.1.9). Catalysed by glucose-6-phosphate isomerase: pgi.
alpha-D-Glucose 6-phosphate <=> beta-D-Fructose 6-phosphate (R02740, EC 5.3.1.9). Catalysed by glucose-6-phosphate isomerase: pgi.
Acetyl-CoA => Acetate. ATP + Acetate + CoA <=> ADP + Acetyl-CoA + Orthophosphate (R00229, EC 6.2.1.13). Catalysed by acetate---CoA ligase (ADP-forming): acdA (HBNXHr_2288).
Acetate => Acetyl-CoA. ATP + Acetate + CoA <=> AMP + Diphosphate + Acetyl-CoA (R00235, EC 6.2.1.1). Catalysed by acetyl-CoA synthetase: acs (HBNXHr_1715).
(S)-Lactate <=> Pyruvate. (S)-Lactate + NAD+ <=> Pyruvate + NADH + H+ (R00703, EC 1.1.1.27). Catalysed by L-lactate dehydrogenase: ldh (HBNXHr_1097).

Compounds on the reference map, across all species:
Pyruvate; Acetyl-CoA; D-Glucose; Acetate; Oxaloacetate; Thiamin diphosphate; Phosphoenolpyruvate; Acetaldehyde; D-Fructose 6-phosphate; D-Glucose 1-phosphate; Glycerone phosphate; D-Glyceraldehyde 3-phosphate; (S)-Lactate; 3-Phospho-D-glycerate; beta-D-Glucose; 3-Phospho-D-glyceroyl phosphate; alpha-D-Glucose; D-Fructose 1,6-bisphosphate; Ethanol; 2-Phospho-D-glycerate; alpha-D-Glucose 6-phosphate; 2,3-Bisphospho-D-glycerate; beta-D-Glucose 6-phosphate; Salicin; 2-(alpha-Hydroxyethyl)thiamine diphosphate; Arbutin; Arbutin 6-phosphate; Salicin 6-phosphate; Enzyme N6-(lipoyl)lysine; Enzyme N6-(dihydrolipoyl)lysine; [Dihydrolipoyllysine-residue acetyltransferase] S-acetyldihydrolipoyllysine

Modules complete in this genome:
Glycolysis, core module involving three-carbon compounds (M00002)
Pyruvate oxidation, pyruvate => acetyl-CoA (M00307)

Related pathways:
Citrate cycle (TCA cycle); Pentose phosphate pathway; Starch and sucrose metabolism; Pyruvate metabolism; Propanoate metabolism; Carbon fixation by Calvin cycle
